A KEGG organism pathway
Organism: Weissella ceti WS74 (Prokaryotes > Bacteria > Bacilli > Weissella)
The steps and any description are KEGG's general ones. This genome's genes are matched to them by orthology.

[Reactions]
D-Glucose 1-phosphate <=> D-Glucose 6-phosphate (R08639, EC 5.4.2.2). Catalysed by phosphoglucomutase: WS74_0928.
1D-myo-Inositol 3-phosphate => myo-Inositol. 1D-myo-Inositol 3-phosphate + H2O <=> myo-Inositol + Orthophosphate (R01187, EC 3.1.3.25). Catalysed by myo-inositol-1(or 4)-monophosphatase: WS74_0481.
D-Glucose => D-Glucose 6-phosphate. ATP + D-Glucose <=> ADP + D-Glucose 6-phosphate (R00299, EC 2.7.1.2). Catalysed by glucokinase: WS74_1061.

The pathway described above: Streptomycin biosynthesis - Weissella ceti WS74
KEGG pathway wct00521
Class: Metabolism > Biosynthesis of other secondary metabolites
